L-methionine biosynthesis via de novo pathway in Pseudonocardia broussonetiae

Class: Amino-acid biosynthesis. Proteins placed by automatic annotation (unreviewed entries).

Sub-pathway: L-homoserine from L-aspartate
Step 1 of 3: aspartate kinase (EC 2.7.2.4). Genes: HOP40_06160 (A0A6M6JT51)
  L-aspartate + ATP = 4-phospho-L-aspartate + ADP [RHEA:23776]
Step 2 of 3: aspartate-semialdehyde dehydrogenase (EC 1.2.1.11). Genes: asd (HOP40_06155, A0A6M6JD03)
  L-aspartate 4-semialdehyde + phosphate + NADP(+) = 4-phospho-L-aspartate + NADPH + H(+) [RHEA:24284]
Step 3 of 3: homoserine dehydrogenase (EC 1.1.1.3). Genes: HOP40_14380 (A0A6M6JFT0)
  L-homoserine + NAD(+) = L-aspartate 4-semialdehyde + NADH + H(+) [RHEA:15757]
  L-homoserine + NADP(+) = L-aspartate 4-semialdehyde + NADPH + H(+) [RHEA:15761]

Sub-pathway: L-methionine from L-homocysteine (MetH route)
Step 1 of 1: methionine synthase (EC 2.1.1.13). Genes: metH (HOP40_24880, A0A6M6JUF4)
  (6S)-5-methyl-5,6,7,8-tetrahydrofolate + L-homocysteine = (6S)-5,6,7,8-tetrahydrofolate + L-methionine [RHEA:11172]

Sub-pathway: O-acetyl-L-homoserine from L-homoserine
Step 1 of 1: homoserine O-acetyltransferase (EC 2.3.1.31). Genes: metXA (HOP40_16830, A0A6M6JIJ5)
  L-homoserine + acetyl-CoA = O-acetyl-L-homoserine + CoA [RHEA:13701]
